Riboflavin biosynthesis in Pseudomonas moraviensis

Class: Cofactor biosynthesis. Proteins placed by automatic annotation (unreviewed entries).

Sub-pathway: 2-hydroxy-3-oxobutyl phosphate from D-ribulose 5-phosphate
Step 1 of 1: 3,4-dihydroxy-2-butanone-4-phosphate synthase (EC 4.1.99.12). Genes: ribB (CKQ80_01885, A0A2A2PFR6), ribB (CKQ80_17255, A0A2A2PP20)
  D-ribulose 5-phosphate = (2S)-2-hydroxy-3-oxobutyl phosphate + formate + H(+) [RHEA:18457]

Sub-pathway: 5-amino-6-(D-ribitylamino)uracil from GTP
Step 1 of 4: GTP cyclohydrolase II (EC 3.5.4.25). Genes: ribA (CKQ80_17285, A0A2A2PP35)
  GTP + 4 H2O = 2,5-diamino-6-hydroxy-4-(5-phosphoribosylamino)-pyrimidine + formate + 2 phosphate + 3 H(+) [RHEA:23704]
Step 2 of 4: diaminohydroxyphosphoribosylaminopyrimidine deaminase (EC 3.5.4.26); 5-amino-6-(5-phosphoribosylamino)uracil reductase (EC 1.1.1.193). Genes: ribD (CKQ80_17245, A0A2A2PNK6)
  2,5-diamino-6-hydroxy-4-(5-phosphoribosylamino)-pyrimidine + H2O + H(+) = 5-amino-6-(5-phospho-D-ribosylamino)uracil + NH4(+) [RHEA:21868]
  5-amino-6-(5-phospho-D-ribitylamino)uracil + NADP(+) = 5-amino-6-(5-phospho-D-ribosylamino)uracil + NADPH + H(+) [RHEA:17845]

Sub-pathway: riboflavin from 2-hydroxy-3-oxobutyl phosphate and 5-amino-6-(D-ribitylamino)uracil
Step 1 of 2: 6,7-dimethyl-8-ribityllumazine synthase (EC 2.5.1.78). Genes: ribH (CKQ80_17260, A0A2A2PMS9), ribH (CKQ80_21400, A0A2A2PQA0)
  (2S)-2-hydroxy-3-oxobutyl phosphate + 5-amino-6-(D-ribitylamino)uracil = 6,7-dimethyl-8-(1-D-ribityl)lumazine + phosphate + 2 H2O + H(+) [RHEA:26152]
